L-kynurenine degradation in Comamonas terrigena

Class: Amino-acid degradation. Proteins placed by automatic annotation (unreviewed entries).

Sub-pathway: L-alanine and anthranilate from L-kynurenine
Step 1 of 1: kynureninase (EC 3.7.1.3). Genes: kynU (CRM82_19060, A0A2A7UYV8)
  L-kynurenine + H2O = anthranilate + L-alanine + H(+) [RHEA:16813]
  3-hydroxy-L-kynurenine + H2O = 3-hydroxyanthranilate + L-alanine + H(+) [RHEA:25143]
